One subsystem of ecModel_batch_curated (Yeast-Species-GEMs, ec_Saccharomyces_eubayanus_GEM), a genome-scale metabolic model of Saccharomyces eubayanus: 17 reactions and 8 genes.

1. 2-aceto-2-hydroxybutanoate synthase (arm)
   2-oxobutanoate + H+ + pyruvate → pmet_r_0016  (mitochondrion)
   Genes: (A0A0L8RMZ9_SACEU and A0A0L8RDY9_SACEU) or A0A0L8RDY9_SACEU

2. 2-aceto-2-hydroxybutanoate synthase (No1)
   pmet_r_0016 [mitochondrion] + 1.7253e-05 prot_A0A0L8RDY9 [cytoplasm] + 1.7253e-05 prot_A0A0L8RMZ9 [cytoplasm] → (S)-2-acetyl-2-hydroxybutanoate [mitochondrion] + CO2 [mitochondrion]
   Genes: A0A0L8RMZ9_SACEU and A0A0L8RDY9_SACEU

3. 2-aceto-2-hydroxybutanoate synthase (No2)
   pmet_r_0016 [mitochondrion] + 1.7253e-05 prot_A0A0L8RDY9 [cytoplasm] → (S)-2-acetyl-2-hydroxybutanoate [mitochondrion] + CO2 [mitochondrion]
   Genes: A0A0L8RDY9_SACEU

4. acetolactate synthase (arm)
   H+ + 2 pyruvate → pmet_r_0097  (mitochondrion)
   Genes: (A0A0L8RMZ9_SACEU and A0A0L8RDY9_SACEU) or A0A0L8RDY9_SACEU

5. acetolactate synthase (No1)
   3.4507e-05 prot_A0A0L8RDY9 [cytoplasm] + 3.4507e-05 prot_A0A0L8RMZ9 [cytoplasm] + pmet_r_0097 [mitochondrion] → 2-acetyllactic acid [mitochondrion] + CO2 [mitochondrion]
   Genes: A0A0L8RMZ9_SACEU and A0A0L8RDY9_SACEU

6. acetolactate synthase (No2)
   3.4507e-05 prot_A0A0L8RDY9 [cytoplasm] + pmet_r_0097 [mitochondrion] → 2-acetyllactic acid [mitochondrion] + CO2 [mitochondrion]
   Genes: A0A0L8RDY9_SACEU

7. (R,R)-butanediol dehydrogenase, EC 1.1.1.4
   (R,R)-2,3-butanediol + NAD → (R)-acetoin + H+ + NADH  (cytoplasm)
   Genes: A0A0L8RQ96_SACEU

8. (R,R)-butanediol dehydrogenase (reversible), EC 1.1.1.4
   (R)-acetoin + H+ + NADH → (R,R)-2,3-butanediol + NAD  (cytoplasm)
   Genes: A0A0L8RQ96_SACEU

9. 4-aminobutyrate transaminase, EC 2.6.1.19
   2-oxoglutarate + gamma-aminobutyrate → L-glutamate + succinic semialdehyde  (cytoplasm)
   Genes: A0A0L8RK27_SACEU

10. glutamate decarboxylase (No1)
   H+ + L-glutamate + 3.6075e-05 prot_A0A0L8RDR3 → CO2 + gamma-aminobutyrate  (cytoplasm)
   Genes: A0A0L8RDR3_SACEU

11. succinate-semialdehyde dehydrogenase (NADP) (No1)
   H2O + NADP(+) + succinic semialdehyde + 1.5783e-06 prot_A0A0L8RMS0 → 2 H+ + NADPH + succinate  (cytoplasm)
   Genes: A0A0L8RMS0_SACEU

12. acetyl-CoA C-acetyltransferase, EC 2.3.1.9
   2 acetyl-CoA → acetoacetyl-CoA + CoA  (cytoplasm)
   Genes: A0A0L8RA19_SACEU

13. acetyl-CoA C-acetyltransferase (reversible), EC 2.3.1.9
   acetoacetyl-CoA + CoA → 2 acetyl-CoA  (cytoplasm)
   Genes: A0A0L8RA19_SACEU

14. hydroxymethylglutaryl CoA synthase (No1)
   acetoacetyl-CoA + acetyl-CoA + H2O + 0.0041646 prot_A0A0L8RCR8 → 3-hydroxy-3-methylglutaryl-CoA + CoA + H+  (cytoplasm)
   Genes: A0A0L8RCR8_SACEU

15. acetyl-CoA C-acetyltransferase, EC 2.3.1.9
   2 acetyl-CoA → acetoacetyl-CoA + CoA  (mitochondrion)
   Genes: A0A0L8RA19_SACEU

16. acetyl-CoA C-acetyltransferase (reversible), EC 2.3.1.9
   acetoacetyl-CoA + CoA → 2 acetyl-CoA  (mitochondrion)
   Genes: A0A0L8RA19_SACEU

17. hydroxymethylglutaryl CoA synthase (No1)
   acetoacetyl-CoA [mitochondrion] + acetyl-CoA [mitochondrion] + H2O [mitochondrion] + 0.0041646 prot_A0A0L8RCR8 [cytoplasm] → 3-hydroxy-3-methylglutaryl-CoA [mitochondrion] + CoA [mitochondrion] + H+ [mitochondrion]
   Genes: A0A0L8RCR8_SACEU

Subsystem: Butanoate metabolism